A KEGG organism pathway
Organism: Nitrosopumilus maritimus (Prokaryotes > Archaea > Nitrososphaerota > Nitrosopumilus)
Derived from the reference map by orthology, which does not show that the pathway is active here.

Genes:
Nmar_1509: phosphoesterase DHHA1 [K07462; EC 3.1.-.-]
Nmar_0087: RecA/RadA recombinase-like protein [K04482]

Name of this pathway: Homologous recombination - Nitrosopumilus maritimus
KEGG pathway nmr03440
Class: Genetic Information Processing > Replication and repair
